Adipocytokine signaling pathway - Ahaetulla prasina (Asian vine snake)
KEGG pathway apri04920
Organism: Ahaetulla prasina (Asian vine snake) (Eukaryotes > Animals > Reptiles > Squamata)
The steps and any description are KEGG's general ones. This genome's genes are matched to them by orthology.
Class: Organismal Systems > Endocrine system

Interactions and regulation (reference wiring, genes placed by orthology):
* 131189607 [TNF] activates 131193455 [TNFRSF1A] and TNFRSF1B.
* 131193455 [TNFRSF1A] activates TRADD.
* TRADD activates TRAF2/131189602 [TRAF2]/131190217 [TRAF2].
* TRAF2/131189602 [TRAF2]/131190217 [TRAF2] indirectly activates MTOR, MAPK9/MAPK8/MAPK10 and CHUK/IKBKB/IKBKG.
* MTOR inhibits IRS1 group (IRS1, IRS2, IRS4, 131197369 [IRS1]).
* CHUK/IKBKB/IKBKG phosphorylates NFKBIB/NFKBIA/NFKBIE.
* CHUK/IKBKB/IKBKG inhibits IRS1 group by phosphorylation.
* MAPK9/MAPK8/MAPK10 inhibits IRS1 group by phosphorylation.
* TNFRSF1B activates TRAF2/131189602 [TRAF2]/131190217 [TRAF2].
* NFKB1/RELA dissociates from NFKBIB/NFKBIA/NFKBIE.
* NFKB1/RELA induces expression of SOCS3/131196793 [SOCS3].
* SOCS3/131196793 [SOCS3] inhibits IRS1 group, LEPR and JAK2.
* LEPR activates JAK2.
* LEPR indirectly activates PPARA and STK11.
* JAK2 activates STAT3 and PTPN11/131186981 [PTPN11] by phosphorylation.
* STAT3 induces expression of SOCS3/131196793 [SOCS3], POMC/131188997 [POMC] and CPT1A/CPT1C/CPT1B.
* STAT3 represses expression of PPARGC1A, AGRP and NPY.
* CPT1A/CPT1C/CPT1B is linked to ACSL4 group (ACSL4, ACSL6, ACSL3, ACSL5, ACSL1, ACSBG1, ACSBG2) via Acyl-CoA.
* ACSL4 group is linked to Fatty acid (relation type not given).
* PPARA induces expression of CPT1A/CPT1C/CPT1B.
* PPARA is linked to Long-chain fatty acid (relation type not given).
* STK11 activates PRKAA1 group (PRKAA1, PRKAA2, PRKAB1, PRKAG1, PRKAG2, 131196385 [PRKAB]) by phosphorylation.
* PRKAA1 group indirectly activates SLC2A4/SLC2A1.
* PRKAA1 group indirectly inhibits PCK1/PCK2 and G6PC1/G6PC3/131198200 [G6PC].
* PRKAA1 group inhibits ACACB by phosphorylation.
* ACACB is linked to CPT1A/CPT1C/CPT1B via Malonyl-CoA.
* PRKCQ activates CHUK/IKBKB/IKBKG and MAPK9/MAPK8/MAPK10.
* PRKCQ is linked to Diacylglycerol (relation type not given).
* AKT1/AKT3/AKT2 is linked to N-Acylsphingosine (relation type not given).
* 131187124 [CD36]/131201922 [CD36]/131202478 [CD36] is linked to Fatty acid (relation type not given).
* LEP activates LEPR.
* ADIPOQ activates ADIPOR2/131193634 [ADIPOR]/131198940 [ADIPOR].
* ADIPOR2/131193634 [ADIPOR]/131198940 [ADIPOR] indirectly activates PPARA.
* ADIPOR2/131193634 [ADIPOR]/131198940 [ADIPOR] binds APPL1.
* Calcium cation activates CAMKK2.
* CAMKK2 activates PRKAA1 group by phosphorylation.
* RXRA/RXRB/RXRG is linked to 9-cis-Retinoic acid (relation type not given).

Genes:
* G6PC1 (131197191): glucose-6-phosphatase catalytic subunit 1 [K01084; EC 3.1.3.9]
* 131198200: glucose-6-phosphatase catalytic subunit 1-like [K01084; EC 3.1.3.9]
* G6PC3 (131198621): glucose-6-phosphatase 3 [K01084; EC 3.1.3.9]
* PCK1 (131195162): phosphoenolpyruvate carboxykinase, cytosolic [GTP] [K01596; EC 4.1.1.32]
* PCK2 (131197549): phosphoenolpyruvate carboxykinase [GTP], mitochondrial isoform X1 [K01596; EC 4.1.1.32]
* ACSL4 (131183935): long-chain-fatty-acid--CoA ligase 4 isoform X1 [K01897; EC 6.2.1.3]
* ACSL6 (131192341): long-chain-fatty-acid--CoA ligase 6 isoform X1 [K01897; EC 6.2.1.3]
* ACSL3 (131200598): fatty acid CoA ligase Acsl3 [K01897; EC 6.2.1.3]
* ACSL5 (131201127): long-chain-fatty-acid--CoA ligase 5 [K01897; EC 6.2.1.3]
* ACSL1 (131202879): long-chain-fatty-acid--CoA ligase 1 isoform X1 [K01897; EC 6.2.1.3]
* ACACB (131185569): acetyl-CoA carboxylase 2 isoform X1 [K01946; EC 6.4.1.2, 6.3.4.14, 2.1.3.15]
* NFKB1 (131202857): nuclear factor NF-kappa-B p105 subunit isoform X1 [K02580]
* NFKBIB (131204167): NF-kappa-B inhibitor beta [K02581]
* 131189607: tumor necrosis factor-like [K03156]
* 131193455: tumor necrosis factor receptor superfamily member 1A-like isoform X1 [K03158]
* TRADD (131183951): tumor necrosis factor receptor type 1-associated DEATH domain protein [K03171]
* TRAF2 (131186030): TNF receptor-associated factor 2 isoform X1 [K03173; EC 2.3.2.27]
* 131189602: TNF receptor-associated factor 2-like [K03173; EC 2.3.2.27]
* 131190217: TNF receptor-associated factor 1-like [K03173; EC 2.3.2.27]
* MAPK9 (131190845): mitogen-activated protein kinase 9 isoform X1 [K04440; EC 2.7.11.24]
* MAPK8 (131200243): mitogen-activated protein kinase 8 isoform X1 [K04440; EC 2.7.11.24]
* MAPK10 (131202781): mitogen-activated protein kinase 10 isoform X1 [K04440; EC 2.7.11.24]
* JAK2 (131189824): tyrosine-protein kinase JAK2 isoform X1 [K04447; EC 2.7.10.2]
* AKT1 (131187974): RAC-alpha serine/threonine-protein kinase [K04456; EC 2.7.11.1]
* AKT3 (131189498): RAC-gamma serine/threonine-protein kinase isoform X1 [K04456; EC 2.7.11.1]
* AKT2 (131204269): RAC-beta serine/threonine-protein kinase isoform X1 [K04456; EC 2.7.11.1]
* CHUK (131199180): inhibitor of nuclear factor kappa-B kinase subunit alpha [K04467; EC 2.7.11.10]
* STAT3 (131198342): signal transducer and activator of transcription 3 isoform X1 [K04692]
* SOCS3 (131193206): suppressor of cytokine signaling 3 [K04696]
* 131196793: suppressor of cytokine signaling 3-like [K04696]
* NFKBIA (131187726): NF-kappa-B inhibitor alpha [K04734]
* RELA (131186557): transcription factor p65 [K04735]
* LEPR (131195975): leptin receptor [K05062]
* TNFRSF1B (131187179): tumor necrosis factor receptor superfamily member 1B [K05141]
* POMC (131188993): pro-opiomelanocortin isoform X1 [K05228]
* 131188997: pro-opiomelanocortin B-like [K05228]
* AGRP (131184394): agouti-related protein [K05231]
* NPY (131198756): pro-neuropeptide Y [K05232]
* LEP (131202130): leptin isoform X1 [K05424]
* NFKBIE (131201557): NF-kappa-B inhibitor epsilon [K05872]
* 131187124: platelet glycoprotein 4-like isoform X1 [K06259]
* 131201922: platelet glycoprotein 4-like isoform X1 [K06259]
* 131202478: platelet glycoprotein 4-like [K06259]
* IRS2 (131198139): insulin receptor substrate 2 [K07187]
* IRS4 (131205088): insulin receptor substrate 2 [K07187]
* SLC2A4 (131198462): MFS transporter, SP family, solute carrier family 2 (facilitated glucose transporter), member 4 [K07191]
* PRKAA1 (131191632): 5'-AMP-activated protein kinase catalytic subunit alpha-1 isoform X1 [K07198; EC 2.7.11.31]
* PRKAA2 (131195246): 5'-AMP-activated protein kinase catalytic subunit alpha-2 isoform X1 [K07198; EC 2.7.11.31]
* PRKAB1 (131185628): 5'-AMP-activated protein kinase subunit beta-1 [K07199]
* 131196385: 5'-AMP-activated protein kinase subunit beta-2 isoform X1 [K07199]
* PRKAG1 (131191314): 5'-AMP-activated protein kinase subunit gamma-1 [K07200]
* PRKAG2 (131198741): 5'-AMP-activated protein kinase subunit gamma-2 isoform X1 [K07200]
* PPARGC1A (131203379): alpha peroxisome proliferator-activated receptor gamma coactivator 1-alpha [K07202]
* MTOR (131186985): serine/threonine-protein kinase mTOR isoform X1 [K07203; EC 2.7.11.1]
* IKBKB (131203844): inhibitor of nuclear factor kappa-B kinase subunit beta [K07209; EC 2.7.11.10]
* IKBKG (131191305): NF-kappa-B essential modulator [K07210]
* PTPN11 (131185622): tyrosine-protein phosphatase non-receptor type 11 [K07293; EC 3.1.3.48]
* 131186981: tyrosine-protein phosphatase non-receptor type 11-like isoform X1 [K07293; EC 3.1.3.48]
* PPARA (131202091): peroxisome proliferator-activated receptor alpha [K07294]
* ADIPOQ (131201439): adiponectin [K07296]
* 131193634: adiponectin receptor [K07297]
* 131198940: adiponectin receptor [K07297]
* ADIPOR2 (131202187): adiponectin receptor [K07297]
* STK11 (131188327): serine/threonine-protein kinase STK11 [K07298; EC 2.7.11.1]
* SLC2A1 (131187006): MFS transporter, SP family, solute carrier family 2 (facilitated glucose transporter), member 1 [K07299]
* CAMKK2 (131185577): calcium/calmodulin-dependent protein kinase kinase 2 isoform X1 [K07359; EC 2.7.11.17]
* RXRA (131186001): retinoic acid receptor RXR-alpha isoform X1 [K08524]
* RXRB (131192747): retinoic acid receptor RXR-beta isoform X1 [K08525]
* RXRG (131195452): retinoic acid receptor RXR-gamma isoform X1 [K08526]
* APPL1 (131190783): DCC-interacting protein 13 alpha [K08733]
* CPT1A (131184751): carnitine O-palmitoyltransferase 1, liver isoform isoform X1 [K08765; EC 2.3.1.21]
* CPT1C (131196812): carnitine O-palmitoyltransferase 1, brain isoform isoform X1 [K08765; EC 2.3.1.21]
* ACSBG1 (131184681): long-chain-fatty-acid--CoA ligase ACSBG1 [K15013; EC 6.2.1.3]
* ACSBG2 (131188448): long-chain-fatty-acid--CoA ligase ACSBG2 [K15013; EC 6.2.1.3]
* 131197369: insulin receptor substrate 1 [K16172]
* IRS1 (131200818): insulin receptor substrate 1 [K16172]
* PRKCQ (131202158): protein kinase C theta type isoform X1 [K18052; EC 2.7.11.13]
* CPT1B (131201825): carnitine O-palmitoyltransferase 1, muscle isoform isoform X1 [K19523; EC 2.3.1.21]
